(R)-pantothenate biosynthesis in Xanthomarina maritima

Class: Cofactor biosynthesis. Proteins placed by automatic annotation (unreviewed entries).

Sub-pathway: (R)-pantoate from 3-methyl-2-oxobutanoate
Step 1 of 2: 3-methyl-2-oxobutanoate hydroxymethyltransferase (EC 2.1.2.11). Genes: panB (FVF61_01300, A0A5D0GNL3)
  (6R)-5,10-methylene-5,6,7,8-tetrahydrofolate + 3-methyl-2-oxobutanoate + H2O = 2-dehydropantoate + (6S)-5,6,7,8-tetrahydrofolate [RHEA:11824]

Sub-pathway: beta-alanine from L-aspartate
Step 1 of 1: aspartate 1-decarboxylase (EC 4.1.1.11). Genes: panD (FVF61_00455, A0A5D0GM50)
  L-aspartate + H(+) = beta-alanine + CO2 [RHEA:19497]

Sub-pathway: (R)-pantothenate from (R)-pantoate and beta-alanine
Step 1 of 1: pantoate--beta-alanine ligase (AMP-forming) (EC 6.3.2.1). Genes: panC (FVF61_00460, A0A5D0GMI6)
  (R)-pantoate + beta-alanine + ATP = (R)-pantothenate + AMP + diphosphate + H(+) [RHEA:10912]
